Pyridoxine 5'-phosphate biosynthesis in Allofranklinella schreckenbergeri

Class: Cofactor biosynthesis. Proteins placed by automatic annotation (unreviewed entries).

Sub-pathway: pyridoxine 5'-phosphate from D-erythrose 4-phosphate
Step 3 of 5: phosphoserine transaminase (EC 2.6.1.52). Genes: serC (EBQ25_00035, A0A3M6QIR9)
  O-phospho-L-serine + 2-oxoglutarate = 3-phosphooxypyruvate + L-glutamate [RHEA:14329]
  4-(phosphooxy)-L-threonine + 2-oxoglutarate = (R)-3-hydroxy-2-oxo-4-phosphooxybutanoate + L-glutamate [RHEA:16573]
